Organism: Danio rerio

Receptors in cell-cell communication lists:
- lifra: listed by ConnectomeDB2025; inferred from the human pair; PMID 30692635

Ligand: fam3c
Protein name: Protein FAM3C